One subsystem of 1032071.3 (emmamglass/PATHGENN), a genome-scale metabolic model of Arcobacter thermotolerans D2610: 24 reactions and 28 genes.
The model file names no subsystems; reactions are grouped by the subsystem or pathway that their identifiers have in BiGG, VMH, KEGG or MetaCyc, so a group may be only a fragment of its pathway.
Identifiers like dfo:Dform_00342 are KEGG genes, often of other species, which seem to stand in for this genome's matching genes.

1. rxn11665
   Mg-Protoporphyrin IX 13-monomethyl ester + H2O + A ⇌ 13(1)-Hydroxy-Mg-protoporphyrin IX 13-monomethyl ester + AH2  (cytosol)
   Genes: dfo:Dform_00342 or cob:COB47_0828 or trq:TRQ2_1200

2. rxn11666
   13(1)-Hydroxy-Mg-protoporphyrin IX 13-monomethyl ester + A ⇌ 13(1)-Oxo-Mg-protoporphyrin IX 13-monomethyl ester + AH2  (cytosol)
   Genes: dfo:Dform_00342 or cob:COB47_0828 or trq:TRQ2_1200

3. rxn11667
   13(1)-Oxo-Mg-protoporphyrin IX 13-monomethyl ester + A ⇌ Divinylprotochlorophyllide + AH2  (cytosol)
   Genes: dfo:Dform_00342 or cob:COB47_0828 or trq:TRQ2_1200

4. rxn11593
   CoproporphyrinogenIII + 3 A ⇌ Coproporphyrin III + 3 AH2  (cytosol)
   Genes: cku:UL82_01285

5. precorrin-8X methylmutase, EC 5.4.1.2, 5.4.99.60
   Cobalt-precorrin 8 ⇌ Cobyrinate + H+  (cytosol)
   Genes: oac:Oscil6304_2048

6. Precorrin 8X 11,12-methylmutase, EC 5.4.1.2, 5.4.99.61
   Precorrin 8 + 3 H+ ⇌ Hydrogenobyrinate  (cytosol)
   Genes: oac:Oscil6304_2048

7. S-Adenosyl-L-Methionine:Cobalt-Precorrin-5B (C1)-Methyltransferase, EC 2.1.1.195
   Cobalt-precorrin 5B + S-Adenosyl-L-methionine ⇌ Cobalt-precorrin 6 + S-Adenosyl-homocysteine + H+  (cytosol)
   Genes: fpa:FPR_29210 or fpr:FP2_02770 or pth:PTH_0951

8. Uroporphyrinogen Methyltransferase, EC 2.1.1.107
   UroporphyrinogenIII + 2 S-Adenosyl-L-methionine ⇌ Precorrin 2 + 2 S-Adenosyl-homocysteine + H+  (cytosol)
   Genes: acre:ACRYA_1445

9. S-adenosyl-L-methionine:bacteriochlorophyllide-d C20-methyltransferase, EC 2.1.1.-
   Bacteriochlorophyllide d + S-Adenosyl-L-methionine ⇌ Bacteriochlorophyllide c + S-Adenosyl-homocysteine + H+  (cytosol)
   Genes: cch:Cag_0115

10. Precorrin 5 <=> Precorrin 6X, EC 2.1.1.152
   Precorrin 5 + H2O + S-Adenosyl-L-methionine ⇌ Precorrin 6A + S-Adenosyl-homocysteine + Acetate + 2 H+  (cytosol)
   Genes: mbry:B1812_16085

11. S-Adenosyl-L-methionine:uroporphyrin-III C-methyltransferase, EC 1.3.1.76
   NAD + Precorrin 2 ⇌ NADH + 2 H+ + Sirohydrochlorin  (cytosol)
   Genes: acre:ACRYA_1447

12. Anaerobic Cobalt Chelatase, EC 4.99.1.3
   Co2+ + Sirohydrochlorin ⇌ Cobalt-precorrin 2 + 2 H+  (cytosol)
   Genes: kal:KALB_1452

13. Sirohydrochlorin Ferrochelatase, EC 4.99.1.4
   Sirohydrochlorin + Fe2+ ⇌ Siroheme + 2 H+  (cytosol)
   Genes: acre:ACRYA_1447

14. RXN-10642, EC 4.1.1.37
   UroporphyrinogenI + 4 H+ → CoproporphyrinogenI + 4 CO2  (cytosol)
   Genes: ask:EI285_06645

15. Coproporphyrinogen-Iii:S-Adenosyl-L-Methionine Oxidoreductase(Decarboxylating), EC 1.3.98.3, 1.3.99.22
   CoproporphyrinogenIII + 2 S-Adenosyl-L-methionine ⇌ ProtoporphyrinogenIX + 2 5'-Deoxyadenosine + 2 CO2 + 2 L-Methionine  (cytosol)
   Genes: acre:ACRYA_1005 or ruf:TH63_18535 or acre:ACRYA_1015 or ckl:CKL_0899

16. Protoporphyrinogen Oxidase (Ppox), EC 1.3.3.4
   3 O2 + 2 ProtoporphyrinogenIX ⇌ 6 H2O + 2 Protoporphyrin  (cytosol)
   Genes: cku:UL82_01285

17. FCLT, EC 4.99.1.1
   Protoporphyrin + Fe2+ ⇌ Heme + 2 H+  (cytosol)
   Genes: acre:ACRYA_1451 or acre:ACRYA_0892

18. 5-Aminolevulinate hydro-lyase(adding 5-aminolevulinate and, EC 4.2.1.24
   2 5-Aminolevulinate → Porphobilinogen + 2 H2O + H+  (cytosol)
   Genes: ask:EI285_05310

19. (4-[2-carboxyethyl]-3-[carboxymethyl]pyrrol-2-yl)methyltransferase (hydrolysing), EC 2.5.1.61, 4.3.1.8
   H2O + 4 Porphobilinogen → Hydroxymethylbilane + 4 NH3  (cytosol)
   Genes: ask:EI285_08250

20. Hydroxymethylbilane hydro-lyase(cyclizing), EC 4.2.1.75
   Hydroxymethylbilane ⇌ H2O + UroporphyrinogenIII  (cytosol)
   Genes: acre:ACRYA_0976

21. Uroporphyrinogen Iii Decarboxylase, EC 4.1.1.37
   4 H+ + UroporphyrinogenIII → 4 CO2 + CoproporphyrinogenIII  (cytosol)
   Genes: ask:EI285_06645

22. Glutamate--Trna Ligase, EC 6.1.1.17, 6.1.1.24
   tRNA-Glu + ATP + L-Glutamate ⇌ L-Glutamyl-tRNA-Glu + PPi + AMP + H+  (cytosol)
   Genes: acre:ACRYA_1090 or acre:ACRYA_1999

23. L-Glutamate-Semialdehyde: Nadp+ Oxidoreductase(L-Glutamyl-Trna(Glu)-Forming), EC 1.2.1.70
   NADPH + H+ + L-Glutamyl-tRNA-Glu ⇌ L-Glutamate1-semialdehyde + NADP + tRNA-Glu  (cytosol)
   Genes: acre:ACRYA_0392

24. (S)-4-Amino-5-oxopentanoate 4,5-aminomutase, EC 5.4.3.8
   L-Glutamate1-semialdehyde ⇌ 5-Aminolevulinate  (cytosol)
   Genes: ncn:BZZ01_15460 or acre:ACRYA_1228

Subsystem: Porphyrin and chlorophyll metabolism